aerobic respiration III (alternative oxidase pathway)

Organism: Spirodela polyrhiza
Source: SpirodelaCyc enzyme list, placed on PMN pathways by enzyme name (computationally predicted pathway/genome database)

Identifier: PWY-4302
Synonyms: aerobic respiration -- electron donor III; alternative oxidase pathway
Pathway class: Aerobic Respiration; Electron Transfer Chains
Evidence in the reference record: computational

Summary (from the reference record of this pathway):
The alternative terminal oxidase pathway is found in the mitochondrial respiratory chain of plants (also known as the electron transport chain, or ETC), as well as some fungi and protists [PMID 9349280, 9426242, 12228600, 10981696, 11405094], but is absent from animal mitochondria. Unlike the cytochrome respiratory pathway (see aerobic respiration I (cytochrome c)), the alternative pathway is not coupled to synthesis of ATP and is not inhibited by cyanide. It is however inhibited by substituted hydroxamic acids such as salicylhydroxamic acid (SHAM) and n-propyl-gallate. Alternative oxidase (AOX) activity was first described as oxygen consumption in the presence of cyanide from the study of lily pollen and was later found in high levels in the thermogenic inflorescences of the unusual group of plants belonging to the family Araceae. In this family AOX allows rapid, uncoupled respiration, leading to a characteristic heating of the inflorescence. This process, also known as thermogenesis, uses the heat produced during flowering to volatize a compound that attracts pollinating insects. In other, more typical plant species, AOX activity has been proposed to be involved in response to oxidative stress. There, AOX would be used to minimize the formation of reactive oxygen species by preventing the overreduction of the ETC. The pathway has drawn special interest as a target for anti-parasite therapeutics since it was shown to play a key role in the respiration of the trypanosome, better known as the causative agent of African sleeping sickness [PMID 7581322]. The alternative pathway branches from the cytochrome pathway in the inner mitochondrial membrane at the ubiquinone pool and passes electrons to a single terminal oxidase, the alternative oxidase. This protein reduces molecular oxygen to water in a single four-electron transfer step. The electron transport through the alternative oxidase from ubiquinone to water does not contribute to the transmembrane potential and wastes two of the three coupling sites that are part of the cytochrome pathway. Some energy production is nevertheless achieved through the phosphorylating potential of NADH dehydrogenase (complex I) [PMID 15012279]. Note: The existence of this pathway in poplar has been computationally predicted. A preliminary review by a curator, based on various criteria, indicates that the pathway might be relevant in poplar. Nevertheless, the existence of this pathway in poplar has not been experimentally verified. For more information on the pathway please refer to the corresponding PlantCyc pathway linked to this page.

Steps:
1. 5 H+ [in] + NADH [in] + a ubiquinone <=> 4 H+ [out] + NAD+ [in] + a ubiquinol (EC 7.1.1.2; NADH-DEHYDROG-A-RXN; location: inner membrane (sensu Gram-negative Bacteria))
   enzyme: NADH:ubiquinone oxidoreductase (H+-transporting), encoded by SPIPO0G0004500, SPIPO14G0049200, SPIPO16G0010300, SPIPO0G0108400, SPIPO16G0043800, SPIPO25G0005200, SPIPO4G0051600, SPIPO20G0014500, SPIPO5G0016400, SPIPO2G0105200, SPIPO4G0007400, SPIPO22G0023300, SPIPO22G0013600, SPIPO2G0099600, SPIPO18G0038900, SPIPO13G0003100, SPIPO8G0006700, SPIPO13G0025000, SPIPO8G0038300, SPIPO8G0066100, SPIPO8G0043200, SPIPO10G0035800, SPIPO30G0005300, SPIPO30G0007000, SPIPO6G0009100, SPIPO6G0053100, SPIPO1G0005100, SPIPO3G0104100, SPIPO1G0051400, SPIPO9G0008900, SPIPO9G0038300
   enzyme: NADH:ubiquinone oxidoreductase, encoded by SPIPO0G0067000, SPIPO4G0107800, SPIPO23G0036300, SPIPO8G0015600, SPIPO7G0023000
2. 2 ubiquinol + dioxygen [in] => 2 ubiquinone + 2 H2O [in] (EC 1.10.3.11; RXN-6883)
   enzyme: ubiquinol:oxygen oxidoreductase, encoded by SPIPO20G0025000, SPIPO5G0073900, SPIPO5G0028300, SPIPO11G0008300
3. a ubiquinone + succinate [in] => a ubiquinol + fumarate [in] (EC 1.3.5.1; SUCCINATE-DEHYDROGENASE-UBIQUINONE-RXN; location: inner membrane (sensu Gram-negative Bacteria))
   no enzyme is linked to this step in the database

Genes (40): SPIPO0G0004500, SPIPO14G0049200, SPIPO16G0010300, SPIPO0G0108400, SPIPO0G0067000, SPIPO16G0043800, SPIPO4G0107800, SPIPO23G0036300, SPIPO25G0005200, SPIPO4G0051600, SPIPO20G0014500, SPIPO5G0016400, SPIPO2G0105200, SPIPO4G0007400, SPIPO22G0023300, SPIPO22G0013600, SPIPO2G0099600, SPIPO18G0038900, SPIPO13G0003100, SPIPO8G0006700, SPIPO13G0025000, SPIPO8G0015600, SPIPO8G0038300, SPIPO8G0066100, SPIPO8G0043200, SPIPO10G0035800, SPIPO30G0005300, SPIPO30G0007000, SPIPO6G0009100, SPIPO6G0053100, SPIPO1G0005100, SPIPO3G0104100, SPIPO1G0051400, SPIPO7G0023000, SPIPO9G0008900, SPIPO9G0038300, SPIPO20G0025000, SPIPO5G0073900, SPIPO5G0028300, SPIPO11G0008300
